Organism: Rattus norvegicus (translated from human by orthology)
Evidence: text mining, prediction, high-throughput screens or automatic expansion of pathway diagrams; not curated as such by hand

Text-mined or predicted regulation:
Transcription factors without a cited paper, each regulates transcription of [this gene product]: A0A8I5ZJF5, A6HIJ2, A6IHA5, A6K4S7, A6KCI3, Adnp, Arid3a, Bhlhe40, E2f6, Ebf1, Hsf1, Klf1, Klf5, Lyl1, Maf, Maz, Mynn, Neurod1, Nfe2, Nfe2l2, Nr2f1, Rara, Runx1, Smad5, Snai2, Snapc4, Tcf3, Thap1, Twist1, Zbtb7a, Zeb1, Zfp658, Zhx2, Zkscan1, Znf24 [ReMap, DoRothEA confidence D]; A0A8I5ZMQ8, Egr1, Esr1, Hnf4a [PAZAR, DoRothEA confidence D]; A6HTZ6 [HOCOMOCO, ReMap, DoRothEA confidence C]; Ets1, Fos, Tal1 [HOCOMOCO, PAZAR, DoRothEA confidence C]; Fli1 [ARACNe-GTEx, ReMap, DoRothEA confidence C]; Spi1 [ARACNe-GTEx, ENCODE-proximal, PAZAR, ReMap, DoRothEA confidence B]

Target: A6KDA2
Identifier: A6KDA2